Gemmobacter-aquarius (paromita98/RECONSTRUCTION-OF-GENOME-SCALE-METABOLIC-MODEL): UTP and CTP de novo biosynthesis
Organism: Paragemmobacter aquarius
17 reactions and 3 genes.

1. ATP:2'-deoxy-5-hydroxymethylcytidine-5'-diphosphate phosphotransferase, EC 2.7.4.6
   ATP + 2'-Deoxy-5-hydroxymethylcytidine-5'-diphosphate <=> ADP + 2'-Deoxy-5-hydroxymethylcytidine-5'-triphosphate  (cytosol)
   Genes: NZ_CP028918_1_1861763_1861344

2. ATP:UDP phosphotransferase, EC 2.7.4.6
   ATP + UDP <=> ADP + UTP  (cytosol)
   Genes: NZ_CP028918_1_1861763_1861344

3. UTP:ammonia ligase(ADP-forming), EC 6.3.4.2
   NH3 + ATP + UTP => Phosphate + 2 H+ + ADP + CTP  (cytosol)
   Genes: NZ_CP028918_1_795606_793969

4. ATP:CDP phosphotransferase, EC 2.7.4.6
   ATP + CDP <=> ADP + CTP  (cytosol)
   Genes: NZ_CP028918_1_1861763_1861344

5. UTP:L-glutamine amido-ligase (ADP-forming), EC 6.3.4.2
   H2O + ATP + L-Glutamine + UTP => Phosphate + 2 H+ + ADP + L-Glutamate + CTP  (cytosol)
   Genes: NZ_CP028918_1_795606_793969

6. ATP:UMP phosphotransferase, EC 2.7.4.22, 2.7.4.14, 2.7.4.5
   H+ + ATP + UMP <=> ADP + UDP  (cytosol)
   Genes: NZ_CP028918_1_1972790_1972080

7. ATP:GDP phosphotransferase, EC 2.7.4.6
   ATP + GDP <=> ADP + GTP  (cytosol)
   Genes: NZ_CP028918_1_1861763_1861344

8. ATP:nucleoside-diphosphate phosphotransferase, EC 2.7.4.6
   ATP + NDP <=> ADP + NTP  (cytosol)
   Genes: NZ_CP028918_1_1861763_1861344

9. ATP:CMP phosphotransferase, EC 2.7.4.22, 2.7.4.14, 2.7.4.5
   H+ + ATP + CMP => ADP + CDP  (cytosol)
   Genes: NZ_CP028918_1_1972790_1972080

10. ATP:IDP phosphotransferase, EC 2.7.4.6
   ATP + IDP <=> ADP + ITP  (cytosol)
   Genes: NZ_CP028918_1_1861763_1861344

11. ATP:dADP phosphotransferase, EC 2.7.4.6
   ATP + dADP <=> ADP + dATP  (cytosol)
   Genes: NZ_CP028918_1_1861763_1861344

12. ATP:dCMP phosphotransferase, EC 2.7.4.22, 2.7.4.14, 2.7.4.5
   H+ + ATP + dCMP <=> ADP + dCDP  (cytosol)
   Genes: NZ_CP028918_1_1972790_1972080

13. ATP:dCDP phosphotransferase, EC 2.7.4.6
   ATP + dCDP <=> ADP + dCTP  (cytosol)
   Genes: NZ_CP028918_1_1861763_1861344

14. ATP:dGDP phosphotransferase, EC 2.7.4.6
   ATP + dGDP <=> ADP + dGTP  (cytosol)
   Genes: NZ_CP028918_1_1861763_1861344

15. ATP:dTDP phosphotransferase, EC 2.7.4.6
   ATP + dTDP <=> ADP + TTP  (cytosol)
   Genes: NZ_CP028918_1_1861763_1861344

16. ATP:dUDP phosphotransferase, EC 2.7.4.6
   ATP + dUDP <=> ADP + dUTP  (cytosol)
   Genes: NZ_CP028918_1_1861763_1861344

17. ATP:dIDP phosphotransferase, EC 2.7.4.6
   ATP + dIDP <=> ADP + dITP  (cytosol)
   Genes: NZ_CP028918_1_1861763_1861344

Genes: NZ_CP028918_1_1861763_1861344, NZ_CP028918_1_1972790_1972080, NZ_CP028918_1_795606_793969